One subsystem of Gut microbiome atlas model msp_1278, a genome-scale metabolic model of unclassified Mediterranea (metagenomic species pangenome msp_1278): 4 reactions.
The model file names no subsystems; reactions are grouped by the subsystem or pathway that their identifiers have in BiGG, VMH, KEGG or MetaCyc, so a group may be only a fragment of its pathway.

1. rxn03552, EC 1.2.1.3
   H2O + 3-Chloroallyl aldehyde => 3 H+ + trans-3-Chloroacrylic acid  (cytosol)

2. rxn03597, EC 1.1.99.8
   Pyrroloquinoline-quinone + 2-Chloroethanol => PQQH2 + 2-Chloroethanal  (cytosol)

3. Chloroacetaldehyde:NAD+ oxidoreductase, EC 1.2.1.3
   H2O + NAD + 2-Chloroethanal => NADH + 2 H+ + Chloroacetic acid  (cytosol)

4. rxn06890, EC 1.2.1.3
   H2O + cis-3-Chloroallyl aldehyde => 3 H+ + cis-3-Chloroacrylic acid  (cytosol)

Subsystem: Chloroalkane and chloroalkene degradation